DTDP-L-rhamnose biosynthesis in Corynebacterium maris DSM 45190

Class: Carbohydrate biosynthesis. Proteins placed by automatic annotation (unreviewed entries).

Other members. Genes: B841_01785 (S5SZZ3)
